Pathway: Aminoacyl-tRNA biosynthesis - Vreelandella aquamarina Althf1
KEGG pathway haxi00970
Organism: Vreelandella aquamarina Althf1 (Prokaryotes > Bacteria > other Gammaproteobacteria > Vreelandella)
Genes are placed on KEGG's reference pathway by orthology. The organism may not use every step.
Class: Genetic Information Processing > Translation

Reactions
  L-Tyrosine => L-Tyrosyl-tRNA(Tyr). ATP + L-Tyrosine + tRNA(Tyr) <=> AMP + Diphosphate + L-Tyrosyl-tRNA(Tyr) (R02918, EC 6.1.1.1). Catalysed by tyrosyl-tRNA synthetase: tyrS2 (HAALTHF_03530n).
  L-Alanine => L-Alanyl-tRNA. ATP + L-Alanine + tRNA(Ala) <=> AMP + Diphosphate + L-Alanyl-tRNA (R03038, EC 6.1.1.7). Catalysed by alanyl-tRNA synthetase: HAALTHF_52870n.
  L-Asparaginyl-tRNA(Asn) => L-Aspartyl-tRNA(Asn). L-Asparaginyl-tRNA(Asn) + L-Glutamate + Orthophosphate + ADP <=> L-Aspartyl-tRNA(Asn) + L-Glutamine + ATP + H2O (R04212, EC 6.3.5.6). Catalysed by aspartyl-tRNA(Asn)/glutamyl-tRNA(Gln) amidotransferase subunit A: HAALTHF_15590n, HAALTHF_31570n; aspartyl-tRNA(Asn)/glutamyl-tRNA(Gln) amidotransferase subunit B: HAALTHF_31540n, HAALTHF_31550n; aspartyl-tRNA(Asn)/glutamyl-tRNA(Gln) amidotransferase subunit C: gatC (HAALTHF_31580n).
  L-Cysteine => L-Cysteinyl-tRNA(Cys). ATP + L-Cysteine + tRNA(Cys) <=> AMP + Diphosphate + L-Cysteinyl-tRNA(Cys) (R03650, EC 6.1.1.16). Catalysed by cysteinyl-tRNA synthetase: HAALTHF_36410n.
  L-Glutamine => Glutaminyl-tRNA. ATP + L-Glutamine + tRNA(Gln) <=> AMP + Diphosphate + Glutaminyl-tRNA (R03652, EC 6.1.1.18). Catalysed by glutaminyl-tRNA synthetase: HAALTHF_36390n.
  Glutaminyl-tRNA => L-Glutamyl-tRNA(Gln). Glutaminyl-tRNA + L-Glutamate + Orthophosphate + ADP <=> L-Glutamyl-tRNA(Gln) + L-Glutamine + ATP + H2O (R03905, EC 6.3.5.7). Catalysed by aspartyl-tRNA(Asn)/glutamyl-tRNA(Gln) amidotransferase subunit A: HAALTHF_15590n, HAALTHF_31570n; aspartyl-tRNA(Asn)/glutamyl-tRNA(Gln) amidotransferase subunit B: HAALTHF_31540n, HAALTHF_31550n; aspartyl-tRNA(Asn)/glutamyl-tRNA(Gln) amidotransferase subunit C: gatC.
  Glycine => Glycyl-tRNA(Gly). ATP + Glycine + tRNA(Gly) <=> AMP + Diphosphate + Glycyl-tRNA(Gly) (R03654, EC 6.1.1.14). Catalysed by glycyl-tRNA synthetase alpha chain: HAALTHF_09060n; glycyl-tRNA synthetase beta chain: HAALTHF_09080n.
  L-Isoleucine => L-Isoleucyl-tRNA(Ile). ATP + L-Isoleucine + tRNA(Ile) <=> AMP + Diphosphate + L-Isoleucyl-tRNA(Ile) (R03656, EC 6.1.1.5). Catalysed by isoleucyl-tRNA synthetase: HAALTHF_17480n, HAALTHF_17490n.
  L-Leucine => L-Leucyl-tRNA. ATP + L-Leucine + tRNA(Leu) <=> AMP + Diphosphate + L-Leucyl-tRNA (R03657, EC 6.1.1.4). Catalysed by leucyl-tRNA synthetase: HAALTHF_40850n, HAALTHF_40860n.
  L-Lysine => L-Lysyl-tRNA. ATP + L-Lysine + tRNA(Lys) <=> AMP + Diphosphate + L-Lysyl-tRNA (R03658, EC 6.1.1.6). Catalysed by lysyl-tRNA synthetase, class II: HAALTHF_02030n.
  L-Methionine => L-Methionyl-tRNA. ATP + L-Methionine + tRNA(Met) <=> AMP + Diphosphate + L-Methionyl-tRNA (R03659, EC 6.1.1.10). Catalysed by methionyl-tRNA synthetase: HAALTHF_39280n.
  L-Methionyl-tRNA + 10-Formyltetrahydrofolate <=> Tetrahydrofolate + N-Formylmethionyl-tRNA (R03940, EC 2.1.2.9). Catalysed by methionyl-tRNA formyltransferase: HAALTHF_00280n.
  L-Phenylalanine => L-Phenylalanyl-tRNA(Phe). ATP + L-Phenylalanine + tRNA(Phe) <=> AMP + Diphosphate + L-Phenylalanyl-tRNA(Phe) (R03660, EC 6.1.1.20). Catalysed by phenylalanyl-tRNA synthetase alpha chain: pheS (HAALTHF_36100n); phenylalanyl-tRNA synthetase beta chain: HAALTHF_36140n.
  L-Proline => L-Prolyl-tRNA(Pro). ATP + L-Proline + tRNA(Pro) <=> AMP + Diphosphate + L-Prolyl-tRNA(Pro) (R03661, EC 6.1.1.15). Catalysed by prolyl-tRNA synthetase: HAALTHF_40600n, HAALTHF_40630n.
  L-Serine => L-Seryl-tRNA(Ser). ATP + L-Serine + tRNA(Ser) <=> AMP + Diphosphate + L-Seryl-tRNA(Ser) (R03662, EC 6.1.1.11). Catalysed by seryl-tRNA synthetase: serS (HAALTHF_45600n).
  L-Threonine => L-Threonyl-tRNA(Thr). ATP + L-Threonine + tRNA(Thr) <=> AMP + Diphosphate + L-Threonyl-tRNA(Thr) (R03663, EC 6.1.1.3). Catalysed by threonyl-tRNA synthetase: thrS (HAALTHF_36050n).
  L-Tryptophan => L-Tryptophanyl-tRNA(Trp). ATP + L-Tryptophan + tRNA(Trp) <=> AMP + Diphosphate + L-Tryptophanyl-tRNA(Trp) (R03664, EC 6.1.1.2). Catalysed by tryptophanyl-tRNA synthetase: HAALTHF_17620n.
  L-Valine => L-Valyl-tRNA(Val). ATP + L-Valine + tRNA(Val) <=> AMP + Diphosphate + L-Valyl-tRNA(Val) (R03665, EC 6.1.1.9). Catalysed by valyl-tRNA synthetase: HAALTHF_00980n.
  L-Aspartate => L-Aspartyl-tRNA(Asp). tRNA(Asp) + L-Aspartate + ATP <=> L-Aspartyl-tRNA(Asp) + Diphosphate + AMP (R05577, EC 6.1.1.12). Catalysed by aspartyl-tRNA synthetase: aspS (HAALTHF_38220n).
  L-Glutamate => L-Glutamyl-tRNA(Glu). tRNA(Glu) + L-Glutamate + ATP <=> L-Glutamyl-tRNA(Glu) + Diphosphate + AMP (R05578, EC 6.1.1.17). Catalysed by glutamyl-tRNA synthetase: HAALTHF_48080n, HAALTHF_48090n.
  L-Serine => L-Seryl-tRNA(Sec). ATP + L-Serine + tRNA(Sec) <=> AMP + Diphosphate + L-Seryl-tRNA(Sec) (R08218, EC 6.1.1.11). Catalysed by seryl-tRNA synthetase: serS.

Other genes on the map
  HAALTHF_t00120n: tRNA-Ala [K14218]
  HAALTHF_t00410n: tRNA-Ala [K14218]
  HAALTHF_t00320n: tRNA-Ala [K14218]
  HAALTHF_t00580n: tRNA-Ala [K14218]
  HAALTHF_t00590n: tRNA-Arg [K14219]
  HAALTHF_t00100n: tRNA-Arg [K14219]
  HAALTHF_t00600n: tRNA-Arg [K14219]
  HAALTHF_t00280n: tRNA-Arg [K14219]
  HAALTHF_t00360n: tRNA-Arg [K14219]
  HAALTHF_t00470n: tRNA-Asn [K14220]
  HAALTHF_t00480n: tRNA-Asn [K14220]
  HAALTHF_t00490n: tRNA-Asn [K14220]
  HAALTHF_t00190n: tRNA-Asp [K14221]
  HAALTHF_t00200n: tRNA-Asp [K14221]
  HAALTHF_t00220n: tRNA-Asp [K14221]
  HAALTHF_t00430n: tRNA-Cys [K14222]
  HAALTHF_t00140n: tRNA-Gln [K14223]
  HAALTHF_t00450n: tRNA-Gln [K14223]
  HAALTHF_t00520n: tRNA-Glu [K14224]
  HAALTHF_t00540n: tRNA-Glu [K14224]
  HAALTHF_t00560n: tRNA-Glu [K14224]
  HAALTHF_t00570n: tRNA-Glu [K14224]
  HAALTHF_t00080n: tRNA-Gly [K14225]
  HAALTHF_t00420n: tRNA-Gly [K14225]
  HAALTHF_t00510n: tRNA-Gly [K14225]
  HAALTHF_t00530n: tRNA-Gly [K14225]
  HAALTHF_t00550n: tRNA-Gly [K14225]
  HAALTHF_t00340n: tRNA-His [K14226]
  HAALTHF_t00350n: tRNA-His [K14226]
  HAALTHF_t00310n: tRNA-Ile [K14227]
  HAALTHF_t00110n: tRNA-Ile [K14227]
  HAALTHF_t00440n: tRNA-Leu [K14228]
  HAALTHF_t00390n: tRNA-Leu [K14228]
  HAALTHF_t00620n: tRNA-Leu [K14228]
  HAALTHF_t00250n: tRNA-Leu [K14228]
  HAALTHF_t00260n: tRNA-Leu [K14228]
  HAALTHF_t00270n: tRNA-Leu [K14228]
  HAALTHF_t00030n: tRNA-Leu [K14228]
  HAALTHF_t00160n: tRNA-Lys [K14229]
  HAALTHF_t00170n: tRNA-Lys [K14229]
  HAALTHF_t00010n: tRNA-Met [K14230]
  HAALTHF_t00020n: tRNA-Met [K14230]
  HAALTHF_t00230n: tRNA-Met [K14230]
  HAALTHF_t00400n: tRNA-Met [K14230]
  HAALTHF_t00460n: tRNA-Met [K14230]
  HAALTHF_t00130n: tRNA-Phe [K14231]
  HAALTHF_t00380n: tRNA-Pro [K14232]
  HAALTHF_t00040n: tRNA-Pro [K14232]
  HAALTHF_t00370n: tRNA-Pro [K14232]
  HAALTHF_t00330n: tRNA-Ser [K14233]
  HAALTHF_t00500n: tRNA-Ser [K14233]
  HAALTHF_t00150n: tRNA-Thr [K14234]
  HAALTHF_t00070n: tRNA-Thr [K14234]
  HAALTHF_t00060n: tRNA-Trp [K14235]
  HAALTHF_t00090n: tRNA-Tyr [K14236]
  HAALTHF_t00240n: tRNA-Val [K14237]
  HAALTHF_t00290n: tRNA-Val [K14237]
  HAALTHF_t00300n: tRNA-Val [K14237]
  HAALTHF_t00180n: tRNA-Val [K14237]
  HAALTHF_t00210n: tRNA-Val [K14237]
